# Alzheimer disease - Peromyscus maniculatus bairdii (prairie deer mouse)
KEGG pathway pmav05010
Organism: Peromyscus maniculatus bairdii (prairie deer mouse) (Eukaryotes > Animals > Mammals > Rodents)
The steps and any description are KEGG's general ones. This genome's genes are matched to them by orthology.
Only part of this genome's gene assignments is listed here.
Class: Human Diseases > Neurodegenerative disease

Interactions and regulation (reference wiring, genes placed by orthology)
- App binds Nae1.
- App inhibits Gapdh/102904208 [GAPDH].
- Mapt inhibits ND1 group (ND1, ND3, ND4, Ndufv1, Ndufv2, Ndufa1, Ndufa3, Coxfa4, Coxfa4l2, Ndufa5, Ndufa6, Ndufa8, Ndufa9, Ndufa10, Ndufab1, Ndufa12, Ndufa13, Ndufb2, Ndufb3, Ndufb4, Ndufb5, Ndufb7, Ndufb8, Ndufb9, Ndufb10, Ndufb11, Ndufs1, Ndufs2, Ndufs3, Ndufs4, Ndufs5, Ndufs6, Ndufs8, Ndufc1, Ndufc2).
- Manganese(2+) inhibits Sdha group (Sdha, Sdhb, Sdhc, Sdhd).
- Rtn3/Rtn4 inhibits Bace1/Bace2.
- Hg inhibits Mme.
- The complex of Apoe + Lpl activates Lrp1.
- Fadd activates Casp8.
- Casp8 activates Bid and Casp3.
- Amyloid beta protein 40/Amyloid beta protein 42 activates Ppid.
- Amyloid beta protein 40/Amyloid beta protein 42 inhibits COX3 group (COX3, COX1, Cox4i2, Cox4i1, Cox5a, Cox5b, Cox6a1, Cox6a2, Cox6b2, Cox6b1, Cox6c, Cox7a2, Cox7a2l, Cox7a1, Cox7b, Cox7b2, Cox7c, Cox8a, 102927404 [COX8]) and Hsd17b10.
- Ppid activates Vdac1 group (Vdac1, Vdac2, Vdac3, Slc25a4, Slc25a31, Slc25a5, Ppif).
- 102918327 [CYC]/143273461 [CYC] activates Casp9.
- Casp9 activates Casp3.
- Apaf1 activates Casp9.
- Amyloid beta protein 40/Amyloid beta protein 42 activates Chrm1 group (Chrm1, Chrm3, Chrm5, Grm5), Ager, Grin1 group (Grin1, Grin2a, Grin2c, Grin2d), Cacna1c group (Cacna1c, Cacna1d, Cacna1f, Cacna1s) and 102923597 [CHRNA7].
- Amyloid beta protein 40/Amyloid beta protein 42 indirectly activates Dkk2/Dkk4/Dkk1.
- Chrm1 group activates Gnaq.
- Gnaq activates Plcb3 group (Plcb3, Plcb2, Plcb4, Plcb1).
- Plcb3 group activates D-myo-Inositol 1,4,5-trisphosphate.
- D-myo-Inositol 1,4,5-trisphosphate activates Itpr1/Itpr2.
- Dkk2/Dkk4/Dkk1 inhibits Wnt1 group (Wnt1, Wnt2b, Wnt2, Wnt4, Wnt5b, Wnt5a, Wnt6, Wnt7b, Wnt9a, Wnt10a, Wnt10b, Wnt11, Wnt16).
- Wnt1 group activates the complex of Lrp6/Lrp5 + Fzd1 group (Fzd1, Fzd7, Fzd2, Fzd3, Fzd4, Fzd5, Fzd8, Fzd6, Fzd10, Fzd9).
- The complex of Lrp6/Lrp5 + Fzd1 group activates Dvl2/Dvl3/Dvl1.
- Dvl2/Dvl3/Dvl1 inhibits Gsk3b.
- Gsk3b activates Mapt by phosphorylation.
- Gsk3b inhibits Ctnnb1 by phosphorylation.
- Mapt inhibits Tubal3 group (Tubal3, Tuba1b, Tuba8, Tuba4a, 102907987 [TUBA], 102914778 [TUBA], 102916382 [TUBA], 102919867 [TUBA], 102927592 [TUBA]) and Tubb1 group (Tubb1, Tubb6, Tubb4b, Tubb3, Tubb4a, Tubb2a, Tubb, 102919406 [TUBB]).
- Ager activates Nox1/Cybb/Nox4 and Hras/Kras/Nras.
- Hras/Kras/Nras activates Araf/Braf/Raf1.
- Araf/Braf/Raf1 activates Map2k1/Map2k2 by phosphorylation.
- Map2k1/Map2k2 activates Mapk3/Mapk1 by phosphorylation.
- Nox1/Cybb/Nox4 activates Superoxide.
- Superoxide activates Rela/Nfkb1.
- Rela/Nfkb1 induces expression of Nos2, Ptgs2, Tnf, Il6, Il1b and Csf1.
- Calcium cation activates Ppp3cb group (Ppp3cb, Ppp3cc, Ppp3ca, Ppp3r1, Ppp3r2, 143274365 [PPP3R]), Nos1, Capn1/Capn2 and Calm3 group (Calm3, Calm1, Calm2, Calml4, 102911961 [CALM], 102913850 [CALM]).
- Calcium cation indirectly activates Mapk3/Mapk1.
- Mapk3/Mapk1 activates Casp3.
- Calm3 group activates Ppp3cb group.
- Ppp3cb group activates Bad by dephosphorylation.
- Ppp3cb group activates Gsk3b.
- Gsk3b activates Araf/Braf/Raf1 and Map2k1/Map2k2 by phosphorylation.
- Nos1 activates Nitric oxide.
- Capn1/Capn2 activates Cdk5r1.
- Psen1/Psen2 activates Ryr3 and Itpr1/Itpr2.
- Psen1/Psen2 inhibits Eif2ak3 and Ern1.
- Psen1/Psen2 indirectly inhibits Atf6.
- Eif2ak3 activates Eif2s1.
- Eif2s1 activates Atf4.
- Atf4 induces expression of Ddit3.
- Ern1 activates Xbp1.
- Ern1 binds Traf2.
- Traf2 activates Map3k5.
- Map3k5 activates Map2k7 by phosphorylation.
- Map2k7 activates Mapk8/Mapk9/Mapk10 by phosphorylation.
- Atf6 induces expression of Xbp1 and Ddit3.
- Amyloid beta protein 40/Amyloid beta protein 42 inhibits the complex of Psma6 group (Psma6, Psma2, Psma4, Psma7, Psma8, Psma5, Psma1, Psma3, Psmb6, Psmb7, Psmb3, Psmb2, Psmb5, Psmb4) + Psmc2 group (Psmc2, Psmc1, Psmc6, Psmc3, Psmc5, Psmd2, Psmd1, Psmd3, Psmd12, Psmd11, Psmd6, Psmd7, Psmd13, Psmd4, Psmd14, Psmd8, Adrm1).
- 102928525 [CASP12] activates Casp3.
- Zinc cation activates Gsk3b.
- Amyloid beta protein 40/Amyloid beta protein 42 activates Map3k5.
- Fe2+ activates Cdk5.
- Cdk5 activates Gsk3b.
- Cdk5 activates Mapt by phosphorylation.
- Cdk5r1 activates Mapt by phosphorylation.
- Casp3 activates Mapt.
- Casp7 activates Mapt.
- Psen1 activates Gsk3b.
- Gsk3b inhibits Kif5c group (Kif5c, Kif5b, Kif5a, Klc1, Klc4, Klc3, Klc2) by phosphorylation.
- [Protein]-N(epsilon)-(carboxymethyl)lysine/[Protein]-N(epsilon)-(carboxyethyl)lysine/[Protein]-pyrraline activates Ager.
- Ins activates Insr.
- Insr activates Irs1 group (Irs1, Irs2, Irs4, 102925735 [IRS3]) by phosphorylation.
- Irs1 group activates Pik3cb group (Pik3cb, Pik3ca, Pik3cd, Pik3r1, Pik3r2, Pik3r3).
- Pik3cb group activates Phosphatidylinositol-3,4,5-trisphosphate.
- Phosphatidylinositol-3,4,5-trisphosphate activates Akt1/Akt2/Akt3.
- Mapk8/Mapk9/Mapk10 inhibits Irs1 group by phosphorylation.
- Chuk/Ikbkb/Ikbkg inhibits Irs1 group by phosphorylation.
- Mtor inhibits the complex of Ulk1/Ulk2 + Atg13 + Rb1cc1 + Atg101 by phosphorylation.
- The complex of Becn1/102919008 [BECN] + Pik3r4 + Pik3c3 + Atg14 + Nrbf2/102927872 [NRBF2] activates 1-Phosphatidyl-1D-myo-inositol 3-phosphate.
- 1-Phosphatidyl-1D-myo-inositol 3-phosphate activates Wipi1/Wipi2.
- Atg2b/Atg2a binds Wipi1/Wipi2.

Genes
- 102904208: glyceraldehyde 3-phosphate dehydrogenase (phosphorylating) [K00134; EC 1.2.1.12]
- Gapdh (102905215): glyceraldehyde 3-phosphate dehydrogenase (phosphorylating) [K00134; EC 1.2.1.12]
- Wnt2b (102915188): wingless-type MMTV integration site family, member 2 [K00182]
- Wnt2 (102923133): wingless-type MMTV integration site family, member 2 [K00182]
- Sdha (102908590): succinate dehydrogenase (ubiquinone) flavoprotein subunit [K00234; EC 1.3.5.1]
- Sdhb (102915646): succinate dehydrogenase (ubiquinone) iron-sulfur subunit [K00235; EC 1.3.5.1]
- Sdhc (102922199): succinate dehydrogenase (ubiquinone) cytochrome b560 subunit [K00236]
- Sdhd (102909133): succinate dehydrogenase (ubiquinone) membrane anchor subunit [K00237]
- Wnt4 (102921339): wingless-type MMTV integration site family, member 4 [K00408]
- Uqcrfs1 (102915514): ubiquinol-cytochrome c reductase iron-sulfur subunit [K00411; EC 7.1.1.8]
- CYTB (39105360): ubiquinol-cytochrome c reductase cytochrome b subunit [K00412]
- Cyc1 (102914154): ubiquinol-cytochrome c reductase cytochrome c1 subunit [K00413]
- Uqcrc1 (102912443): ubiquinol-cytochrome c reductase core subunit 1 [K00414]
- Uqcrc2 (102922575): ubiquinol-cytochrome c reductase core subunit 2 [K00415]
- Uqcrh (102928741): ubiquinol-cytochrome c reductase subunit 6 [K00416]
- Uqcr10 (102916460): ubiquinol-cytochrome c reductase subunit 9 [K00419]
- Wnt5b (102910483): wingless-type MMTV integration site family, member 5 [K00444]
- Wnt5a (102924242): wingless-type MMTV integration site family, member 5 [K00444]
- Wnt6 (102911140): wingless-type MMTV integration site family, member 6 [K00445]
- Wnt7b (102906303): wingless-type MMTV integration site family, member 7 [K00572]
- Pik3c3 (102906453): phosphatidylinositol 3-kinase [K00914; EC 2.7.1.137]
- Pik3cb (102906892): phosphatidylinositol-4,5-bisphosphate 3-kinase catalytic subunit alpha/beta/delta [K00922; EC 2.7.1.153]
- Pik3ca (102918619): phosphatidylinositol-4,5-bisphosphate 3-kinase catalytic subunit alpha/beta/delta [K00922; EC 2.7.1.153]
- Pik3cd (102928290): phosphatidylinositol-4,5-bisphosphate 3-kinase catalytic subunit alpha/beta/delta [K00922; EC 2.7.1.153]
- Lpl (102909319): lipoprotein lipase [K01059; EC 3.1.1.34]
- Wnt9a (102905780): protein Wnt-9a [K01064]
- Wnt10a (102908613): wingless-type MMTV integration site family, member 10 [K01357]
- Wnt10b (102913569): wingless-type MMTV integration site family, member 10 [K01357]
- Capn1 (102919100): calpain-1 [K01367; EC 3.4.22.52]
- Wnt11 (102904966): wingless-type MMTV integration site family, member 11 [K01384]
- Mme (102911760): (RefSeq) neprilysin [K01389; EC 3.4.24.11]
- Ide (102912546): insulysin [K01408; EC 3.4.24.56]
- Wnt16 (102904197): wingless-type MMTV integration site family, member 16 [K01558]
- Apaf1 (102905376): apoptotic protease-activating factor [K02084]
- Apc2 (102903498): (RefSeq) adenomatous polyposis coli protein 2 isoform X1 [K02085]
- Apc (102927411): (RefSeq) adenomatous polyposis coli protein isoform X2 [K02085]
- Cdk5 (102923482): (RefSeq) cyclin-dependent kinase 5 isoform X1 [K02090; EC 2.7.11.22]
- Ctnnb1 (102917152): catenin beta 1 [K02105]
- ATP6 (39105332): F-type H+-transporting ATPase subunit a [K02126]
- Atp5pb (102912051): F-type H+-transporting ATPase subunit b [K02127]
- Atp5mc1 (102904805): F-type H+-transporting ATPase subunit c [K02128]
- Atp5mc2 (102908567): F-type H+-transporting ATPase subunit c [K02128]
- Atp5mc3 (102911980): F-type H+-transporting ATPase subunit c [K02128]
- Atp5f1a (102921206): F-type H+-transporting ATPase subunit alpha [K02132]
- Atp5f1b (102916542): F-type H+-transporting ATPase subunit beta [K02133; EC 7.1.2.2]
- Atp5f1d (121825036): F-type H+-transporting ATPase subunit delta [K02134]
- Atp5f1e (102906790): F-type H+-transporting ATPase subunit epsilon [K02135]
- Atp5f1c (102913310): F-type H+-transporting ATPase subunit gamma [K02136]
- Atp5po (102907955): F-type H+-transporting ATPase subunit O [K02137]
- Atp5pd (102920096): F-type H+-transporting ATPase subunit d [K02138]
- Axin1 (102926816): axin 1 [K02157]
- Bad (102907851): Bcl-2-antagonist of cell death [K02158]
- Dkk2 (102904495): dickkopf 1/2/4 [K02165]
- Dkk4 (102912465): dickkopf 1/2/4 [K02165]
- Dkk1 (102916065): dickkopf 1/2/4 [K02165]
- Calm3 (102902744): (RefSeq) calmodulin-3 [K02183]
- Calm1 (102911036): (RefSeq) calmodulin-1 [K02183]
- 102911961: calmodulin-like protein 3 [K02183]
- 102913850: uncharacterized protein LOC102913850 [K02183]
- Calm2 (102921473): (RefSeq) calmodulin-2 isoform X3 [K02183]
- Calml4 (102928178): (RefSeq) calmodulin-like protein 4 isoform X2 [K02183]
- Casp3 (102911528): caspase 3 [K02187; EC 3.4.22.56]
- Fzd2 (102920464): frizzled 2 [K02235]
- COX1 (39105350): cytochrome c oxidase subunit 1 [K02256; EC 7.1.1.9]
- COX3 (39105355): cytochrome c oxidase subunit 3 [K02262]
- Cox4i2 (102921868): cytochrome c oxidase subunit 4 [K02263]
- Cox4i1 (102923034): cytochrome c oxidase subunit 4 [K02263]
- Cox5a (102911230): cytochrome c oxidase subunit 5a [K02264]
- Cox5b (102922489): cytochrome c oxidase subunit 5b [K02265]
- Cox6a1 (102911672): cytochrome c oxidase subunit 6a [K02266]
- Cox6a2 (102923603): cytochrome c oxidase subunit 6a [K02266]
- Cox6b2 (102910812): cytochrome c oxidase subunit 6b [K02267]
- Cox6b1 (102922269): cytochrome c oxidase subunit 6b [K02267]
- Cox6c (102924537): cytochrome c oxidase subunit 6c [K02268]
- Cox7a2 (102903517): cytochrome c oxidase subunit 7a [K02270]
- Cox7a2l (102907266): cytochrome c oxidase subunit 7a [K02270]
- Cox7a1 (102913206): cytochrome c oxidase subunit 7a [K02270]
- Cox7b (102903361): cytochrome c oxidase subunit 7b [K02271]
- Cox7b2 (102914639): cytochrome c oxidase subunit 7b [K02271]
- Cox7c (102905535): cytochrome c oxidase subunit 7c [K02272]
- Cox8a (102913301): cytochrome c oxidase subunit 8 [K02273]
- 102927404: cytochrome c oxidase subunit 8 [K02273]
- Fzd3 (102908177): frizzled 3 [K02329]
- Dvl2 (102908620): segment polarity protein dishevelled [K02353]
- Dvl3 (102917355): segment polarity protein dishevelled [K02353]
- Dvl1 (102923258): segment polarity protein dishevelled [K02353]
- Fzd4 (102924477): (RefSeq) frizzled-4 [K02354]
- Fadd (102912751): FAS-associated death domain protein [K02373]
- Fzd5 (102907810): frizzled 5/8 [K02375]
- Fzd8 (102912421): frizzled 5/8 [K02375]
- Fzd6 (102913716): frizzled 6 [K02376]
- Fzd1 (102907868): frizzled 1/7 [K02432]
- Fzd7 (102919245): frizzled 1/7 [K02432]
- Nfkb1 (102922508): nuclear factor NF-kappa-B p105 subunit [K02580]
- Pik3r1 (102905601): phosphoinositide-3-kinase regulatory subunit alpha/beta/delta [K02649]
- Pik3r2 (102908587): phosphoinositide-3-kinase regulatory subunit alpha/beta/delta [K02649]
- Pik3r3 (102926430): phosphoinositide-3-kinase regulatory subunit alpha/beta/delta [K02649]
- Psma1 (102908329): 20S proteasome subunit alpha 6 [K02725; EC 3.4.25.1]
- Psma2 (102915995): 20S proteasome subunit alpha 2 [K02726; EC 3.4.25.1]
- Psma3 (102923440): 20S proteasome subunit alpha 7 [K02727; EC 3.4.25.1]
- Psma4 (102921582): 20S proteasome subunit alpha 3 [K02728; EC 3.4.25.1]
- Psma5 (102926514): 20S proteasome subunit alpha 5 [K02729; EC 3.4.25.1]
- Psma6 (102926226): 20S proteasome subunit alpha 1 [K02730; EC 3.4.25.1]
- Psma7 (102910541): 20S proteasome subunit alpha 4 [K02731; EC 3.4.25.1]
- Psma8 (102929039): 20S proteasome subunit alpha 4 [K02731; EC 3.4.25.1]
- Psmb2 (102926591): 20S proteasome subunit beta 4 [K02734; EC 3.4.25.1]
- Psmb3 (102918323): 20S proteasome subunit beta 3 [K02735; EC 3.4.25.1]
- Psmb4 (102909558): 20S proteasome subunit beta 7 [K02736; EC 3.4.25.1]
- Psmb5 (102923031): 20S proteasome subunit beta 5 [K02737; EC 3.4.25.1]
- Psmb6 (102912318): 20S proteasome subunit beta 1 [K02738; EC 3.4.25.1]
- Psmb7 (102924587): 20S proteasome subunit beta 2 [K02739; EC 3.4.25.1]
- Hras (102905357): GTPase HRas [K02833]
- Fzd10 (102918002): (RefSeq) frizzled-10 [K02842]
- Fzd9 (102926052): (RefSeq) frizzled-9 [K02842]
- Psmd2 (102913741): 26S proteasome regulatory subunit N1 [K03028]
- Psmd4 (102906992): 26S proteasome regulatory subunit N10 [K03029]
- Psmd14 (102906426): 26S proteasome regulatory subunit N11 [K03030]
- Psmd8 (102903925): 26S proteasome regulatory subunit N12 [K03031]
- Psmd1 (102920242): 26S proteasome regulatory subunit N2 [K03032]
- Psmd3 (102906872): 26S proteasome regulatory subunit N3 [K03033]
- Psmd12 (102917280): 26S proteasome regulatory subunit N5 [K03035]
- Psmd11 (102918553): 26S proteasome regulatory subunit N6 [K03036]
- Psmd6 (102912208): 26S proteasome regulatory subunit N7 [K03037]
- Psmd7 (102913675): 26S proteasome regulatory subunit N8 [K03038]
- Psmd13 (102927101): 26S proteasome regulatory subunit N9 [K03039]
- Psmc2 (102907570): 26S proteasome regulatory subunit T1 [K03061]
- Psmc1 (102911857): 26S proteasome regulatory subunit T2 [K03062]
- Psmc6 (102922325): 26S proteasome regulatory subunit T4 [K03064]
- Psmc3 (102926119): 26S proteasome regulatory subunit T5 [K03065]
- Psmc5 (102925004): 26S proteasome regulatory subunit 8 [K03066]
- Lrp6 (102903289): low density lipoprotein receptor-related protein 5/6 [K03068]
- Lrp5 (102925269): low density lipoprotein receptor-related protein 5/6 [K03068]
- Gsk3b (102913056): (RefSeq) glycogen synthase kinase-3 beta isoform X5 [K03083; EC 2.7.11.26]
- Frat2 (143271145): frequently rearranged in advanced T-cell lymphomas 2 [K03096]
- Csnk2a2 (102912870): (RefSeq) casein kinase II subunit alpha' isoform X1 [K03097; EC 2.7.11.1]
- Csnk2a1 (102926740): (RefSeq) LOW QUALITY PROTEIN: casein kinase II subunit alpha [K03097; EC 2.7.11.1]
- Csnk2b (102923986): (RefSeq) casein kinase II subunit beta isoform X1 [K03115]
- Tnf (102917922): tumor necrosis factor superfamily, member 2 [K03156]
- Traf2 (102924448): TNF receptor-associated factor 2 [K03173; EC 2.3.2.27]
- Wnt1 (102913883): wingless-type MMTV integration site family, member 1 [K03209]
- Eif2s1 (102916151): translation initiation factor 2 subunit 1 [K03237]
- Capn2 (102903448): calpain-2 [K03853; EC 3.4.22.53]
- ND1 (39105338): NADH-ubiquinone oxidoreductase chain 1 [K03878; EC 7.1.1.2]
- ND3 (39105344): NADH-ubiquinone oxidoreductase chain 3 [K03880; EC 7.1.1.2]
- ND4 (39105337): NADH-ubiquinone oxidoreductase chain 4 [K03881; EC 7.1.1.2]
- Ndufs1 (102912533): NADH dehydrogenase (ubiquinone) Fe-S protein 1 [K03934; EC 7.1.1.2]
- Ndufs2 (102919629): NADH dehydrogenase (ubiquinone) Fe-S protein 2 [K03935; EC 7.1.1.2]
- Ndufs3 (102903732): NADH dehydrogenase (ubiquinone) Fe-S protein 3 [K03936; EC 7.1.1.2]
- Ndufs4 (102915567): NADH dehydrogenase (ubiquinone) Fe-S protein 4 [K03937]
- Ndufs5 (102903178): NADH dehydrogenase (ubiquinone) Fe-S protein 5 [K03938]
- Ndufs6 (102926442): NADH dehydrogenase (ubiquinone) Fe-S protein 6 [K03939]
- Ndufs8 (102927326): NADH dehydrogenase (ubiquinone) Fe-S protein 8 [K03941; EC 7.1.1.2]
- Ndufv1 (102905274): NADH dehydrogenase (ubiquinone) flavoprotein 1 [K03942; EC 7.1.1.2]
- Ndufv2 (102922457): NADH dehydrogenase (ubiquinone) flavoprotein 2 [K03943; EC 7.1.1.2]
- Ndufa1 (102921099): NADH dehydrogenase (ubiquinone) 1 alpha subcomplex subunit 1 [K03945]
- Ndufa3 (102916596): NADH dehydrogenase (ubiquinone) 1 alpha subcomplex subunit 3 [K03947]
- Coxfa4 (102911310): NADH dehydrogenase (ubiquinone) 1 alpha subcomplex subunit 4 [K03948]
- Coxfa4l2 (102920889): NADH dehydrogenase (ubiquinone) 1 alpha subcomplex subunit 4 [K03948]
- Ndufa5 (102920259): NADH dehydrogenase (ubiquinone) 1 alpha subcomplex subunit 5 [K03949]
- Ndufa6 (102913084): NADH dehydrogenase (ubiquinone) 1 alpha subcomplex subunit 6 [K03950]
- Ndufa8 (102904410): NADH dehydrogenase (ubiquinone) 1 alpha subcomplex subunit 8 [K03952]
- Ndufa9 (102903033): NADH dehydrogenase (ubiquinone) 1 alpha subcomplex subunit 9 [K03953]
- Ndufa10 (102915564): NADH dehydrogenase (ubiquinone) 1 alpha subcomplex subunit 10 [K03954]
- Ndufab1 (102919495): NADH dehydrogenase (ubiquinone) 1 alpha/beta subcomplex 1, acyl-carrier protein [K03955]
- Ndufb2 (102924267): NADH dehydrogenase (ubiquinone) 1 beta subcomplex subunit 2 [K03958]
- Ndufb3 (102923985): NADH dehydrogenase (ubiquinone) 1 beta subcomplex subunit 3 [K03959]
- Ndufb4 (102911889): NADH dehydrogenase (ubiquinone) 1 beta subcomplex subunit 4 [K03960]
- Ndufb5 (102916133): NADH dehydrogenase (ubiquinone) 1 beta subcomplex subunit 5 [K03961]
- Ndufb7 (102927070): NADH dehydrogenase (ubiquinone) 1 beta subcomplex subunit 7 [K03963]
- Ndufb8 (102918098): NADH dehydrogenase (ubiquinone) 1 beta subcomplex subunit 8 [K03964]
- Ndufb9 (102907584): NADH dehydrogenase (ubiquinone) 1 beta subcomplex subunit 9 [K03965]
- Ndufb10 (102922368): NADH dehydrogenase (ubiquinone) 1 beta subcomplex subunit 10 [K03966]
- Ndufc1 (102916395): NADH dehydrogenase (ubiquinone) 1 subunit C1 [K03967]
- Ndufc2 (102904350): NADH dehydrogenase (ubiquinone) 1 subunit C2 [K03968]
- Chrm1 (102925458): muscarinic acetylcholine receptor M1 [K04129]
- Chrm3 (102922162): muscarinic acetylcholine receptor M3 [K04131]
- Chrm5 (102923972): muscarinic acetylcholine receptor M5 [K04133]
- Ppp3cb (102907145): serine/threonine-protein phosphatase 2B catalytic subunit [K04348; EC 3.1.3.16]
- Ppp3cc (102910588): serine/threonine-protein phosphatase 2B catalytic subunit [K04348; EC 3.1.3.16]
- Ppp3ca (102921678): serine/threonine-protein phosphatase 2B catalytic subunit [K04348; EC 3.1.3.16]
- Braf (102907686): (RefSeq) serine\/threonine-protein kinase B-raf isoform X10 [K04365; EC 2.7.11.1]
- Raf1 (102913391): (RefSeq) RAF proto-oncogene serine\/threonine-protein kinase [K04366; EC 2.7.11.1]
- Map2k1 (102908507): (RefSeq) dual specificity mitogen-activated protein kinase kinase 1 isoform X1 [K04368; EC 2.7.12.2]
- Map2k2 (102918665): (RefSeq) dual specificity mitogen-activated protein kinase kinase 2 isoform X2 [K04369; EC 2.7.12.2]
- Mapk3 (102904106): (RefSeq) mitogen-activated protein kinase 3 [K04371; EC 2.7.11.24]
- Mapk1 (102918009): (RefSeq) mitogen-activated protein kinase 1 [K04371; EC 2.7.11.24]
- Atf4 (102903203): cyclic AMP-dependent transcription factor ATF-4 [K04374]
- Mapt (102907979): microtubule-associated protein tau [K04380]
- Axin2 (102914573): (RefSeq) axin-2 [K04385]
- Casp7 (102928703): caspase 7 [K04397; EC 3.4.22.60]
- Casp8 (102922538): caspase 8 [K04398; EC 3.4.22.61]
- Casp9 (102906175): caspase 9 [K04399; EC 3.4.22.62]
- Map3k5 (102910028): (RefSeq) mitogen-activated protein kinase kinase kinase 5 [K04426; EC 2.7.11.25]
- Map2k7 (102914781): (RefSeq) dual specificity mitogen-activated protein kinase kinase 7 isoform X2 [K04431; EC 2.7.12.2]
- Mapk8 (102908318): (RefSeq) mitogen-activated protein kinase 8 isoform X1 [K04440; EC 2.7.11.24]
- Mapk9 (102909110): (RefSeq) mitogen-activated protein kinase 9 isoform X1 [K04440; EC 2.7.11.24]
- Mapk10 (102917009): (RefSeq) mitogen-activated protein kinase 10 isoform X2 [K04440; EC 2.7.11.24]
- Ddit3 (102925134): DNA damage-inducible transcript 3 [K04452]
- Akt1 (102913956): (RefSeq) RAC-alpha serine\/threonine-protein kinase [K04456; EC 2.7.11.1]
- Akt2 (102916483): (RefSeq) RAC-beta serine\/threonine-protein kinase isoform X1 [K04456; EC 2.7.11.1]
- Akt3 (102925608): (RefSeq) RAC-gamma serine\/threonine-protein kinase isoform X1 [K04456; EC 2.7.11.1]
- Chuk (102914771): (RefSeq) inhibitor of nuclear factor kappa-B kinase subunit alpha isoform X1 [K04467; EC 2.7.11.10]
- Psen1 (102927682): presenilin 1 [K04505; EC 3.4.23.-]
- Il1b (102908066): interleukin 1 beta [K04519]
- App (102923425): amyloid beta A4 protein [K04520]
- Bace1 (102924362): beta-site APP-cleaving enzyme 1 (memapsin 2) [K04521; EC 3.4.23.46]
- Psen2 (102906989): presenilin 2 [K04522; EC 3.4.23.-]
- Apoe (102911467): apolipoprotein E [K04524]
- Ins (102928305): insulin [K04526]
- Insr (102928259): (RefSeq) insulin receptor isoform X1 [K04527; EC 2.7.10.1]
- Snca (102909559): alpha-synuclein [K04528]
- Nae1 (102922768): NEDD8-activating enzyme E1 regulatory subunit [K04532]
- Lrp1 (102919962): (RefSeq) prolow-density lipoprotein receptor-related protein 1 [K04550]
- Grm5 (102910891): metabotropic glutamate receptor 5 [K04604]
- Gnaq (102910077): guanine nucleotide-binding protein G(q) subunit alpha [K04634]
- Bid (102915206): BH3 interacting domain death agonist [K04726]
- Rela (102921752): transcription factor p65 [K04735]
- 102928525: caspase 12 [K04741; EC 3.4.22.-]
- 102923597: nicotinic acetylcholine receptor alpha-7 [K04809]
- Cacna1c (102912159): voltage-dependent calcium channel L type alpha-1C [K04850]
- Cacna1d (102927026): voltage-dependent calcium channel L type alpha-1D [K04851]
- Cacna1f (102915537): voltage-dependent calcium channel L type alpha-1F [K04853]
- Cacna1s (102910259): voltage-dependent calcium channel L type alpha-1S [K04857]
- Itpr1 (102906226): inositol 1,4,5-triphosphate receptor type 1 [K04958]
- Itpr2 (102915286): inositol 1,4,5-triphosphate receptor type 2 [K04959]
- Ryr3 (102911308): ryanodine receptor 3 [K04963]
- Grin1 (102903921): glutamate receptor ionotropic, NMDA 1 [K05208]
- Grin2a (102913244): glutamate receptor ionotropic, NMDA 2A [K05209]
- Grin2c (102916301): glutamate receptor ionotropic, NMDA 2C [K05211]
- Grin2d (102907347): glutamate receptor ionotropic, NMDA 2D [K05212]
- Il6 (102913228): interleukin 6 [K05405]
- Csf1 (102906508): macrophage colony-stimulating factor 1 [K05453]
- Atp2a1 (102912889): P-type Ca2+ transporter type 2A [K05853; EC 7.2.2.10]
- Atp2a2 (102916030): P-type Ca2+ transporter type 2A [K05853; EC 7.2.2.10]
- Atp2a3 (102923049): P-type Ca2+ transporter type 2A [K05853; EC 7.2.2.10]
- Plcb3 (102908345): phosphatidylinositol phospholipase C, beta [K05858; EC 3.1.4.11]
- Plcb2 (102920318): phosphatidylinositol phospholipase C, beta [K05858; EC 3.1.4.11]
- Plcb4 (102921461): phosphatidylinositol phospholipase C, beta [K05858; EC 3.1.4.11]
- Plcb1 (102921769): phosphatidylinositol phospholipase C, beta [K05858; EC 3.1.4.11]
- Vdac1 (102904499): voltage-dependent anion channel protein 1 [K05862]
- Slc25a4 (102908816): solute carrier family 25 (mitochondrial adenine nucleotide translocator), member 4/5/6/31 [K05863]
- Slc25a31 (102921059): solute carrier family 25 (mitochondrial adenine nucleotide translocator), member 4/5/6/31 [K05863]
- Slc25a5 (102924593): solute carrier family 25 (mitochondrial adenine nucleotide translocator), member 4/5/6/31 [K05863]
- Ppid (102918992): peptidyl-prolyl isomerase D [K05864; EC 5.2.1.8]
- Adam17 (102903488): (RefSeq) disintegrin and metalloproteinase domain-containing protein 17 isoform X1 [K06059; EC 3.4.24.86]
- Psenen (102920014): presenilin enhancer 2 [K06170]
- Ncstn (102907268): nicastrin [K06171]
- Ppp3r1 (102909152): serine/threonine-protein phosphatase 2B regulatory subunit [K06268]
- Ppp3r2 (102910627): serine/threonine-protein phosphatase 2B regulatory subunit [K06268]
- 143274365: serine/threonine-protein phosphatase 2B regulatory subunit [K06268]
- Adrm1 (102912744): 26S proteasome regulatory subunit N13 [K06691]
- Adam10 (102912356): (RefSeq) disintegrin and metalloproteinase domain-containing protein 10 [K06704; EC 3.4.24.81]
- Irs2 (102925488): insulin receptor substrate 2 [K07187]
- Mtor (102909047): (RefSeq) serine\/threonine-protein kinase mTOR [K07203; EC 2.7.11.1]
- Ikbkb (102911820): (RefSeq) inhibitor of nuclear factor kappa-B kinase subunit beta [K07209; EC 2.7.11.10]
- Ikbkg (102918216): (RefSeq) NF-kappa-B essential modulator isoform X1 [K07210]
- 102907987: tubulin alpha-3 chain [K07374]
- Tubal3 (102912610): tubulin alpha chain-like 3 isoform X1 [K07374]
- 102914778: tubulin alpha-3 chain [K07374]
- Tuba1b (102916060): tubulin alpha-1B chain [K07374]
- 102916382: tubulin alpha-1C chain [K07374]
- Tuba8 (102916563): tubulin alpha-8 chain [K07374]
- 102919867: tubulin alpha-1A chain-like [K07374]
- 102927592: tubulin alpha-1A chain [K07374]
- Tuba4a (102928867): tubulin alpha-4A chain isoform X2 [K07374]
- Tubb1 (102906483): tubulin beta-1 chain [K07375]
- Tubb6 (102907583): tubulin beta-6 chain [K07375]
- Tubb4b (102909401): tubulin beta-4B chain [K07375]
- Tubb3 (102912484): tubulin beta-3 chain [K07375]
- Tubb4a (102916412): tubulin beta-4A chain [K07375]
- Tubb2a (102918894): tubulin beta-2A chain [K07375]
- 102919406: tubulin beta-2B chain [K07375]
- Tubb (102926495): tubulin beta chain [K07375]
- Bace2 (102913203): beta-site APP-cleaving enzyme 2 (memapsin 1) [K07747; EC 3.4.23.45]
- Kras (102914260): GTPase KRas [K07827]
- Nras (102928135): GTPase NRas [K07828]
- Nox1 (102923341): NADPH oxidase 1 [K08008]
- Ulk2 (102903567): (RefSeq) serine\/threonine-protein kinase ULK2 [K08269; EC 2.7.11.1]
- Atg13 (102920021): autophagy-related protein 13 [K08331]
- Pik3r4 (102903931): (RefSeq) phosphoinositide 3-kinase regulatory subunit 4 [K08333; EC 2.7.11.1]
- Becn1 (102909974): beclin [K08334]
- 102919008: beclin [K08334]
- Hsd17b10 (102919550): 3-hydroxyacyl-CoA dehydrogenase / 3-hydroxy-2-methylbutyryl-CoA dehydrogenase [K08683; EC 1.1.1.35, 1.1.1.178]
- 102918327: cytochrome c, testis-specific [K08738]
- 143273461: cytochrome c, somatic [K08738]
- Araf (102908602): (RefSeq) serine\/threonine-protein kinase A-Raf isoform X2 [K08845; EC 2.7.11.1]
- Ern1 (102922509): (RefSeq) serine\/threonine-protein kinase\/endoribonuclease IRE1 [K08852; EC 2.7.11.1, 3.1.26.-]
- Eif2ak3 (102904928): (RefSeq) eukaryotic translation initiation factor 2-alpha kinase 3 [K08860; EC 2.7.11.1]
- Csnk1a1 (102917663): (RefSeq) casein kinase I isoform X1 [K08957; EC 2.7.11.1]
- Csnk1e (102921851): (RefSeq) casein kinase I isoform X2 [K08960; EC 2.7.11.1]
- Xbp1 (102922434): X box-binding protein 1 [K09027]
- Atf6 (102914296): cyclic AMP-dependent transcription factor ATF-6 alpha [K09054]
- Ppif (102927569): peptidyl-prolyl isomerase F (cyclophilin D) [K09565; EC 5.2.1.8]
- Kif5c (102905856): kinesin heavy chain [K10396; EC 5.6.1.3]
- Kif5b (102916157): kinesin-1 heavy chain [K10396; EC 5.6.1.3]
- Kif5a (102927184): kinesin heavy chain [K10396; EC 5.6.1.3]
- Klc1 (102907160): kinesin light chain 1 isoform X15 [K10407]
- Klc4 (102909121): kinesin light chain 4 isoform X3 [K10407]
- Klc3 (102920171): kinesin light chain 3 isoform X1 [K10407]
- Klc2 (102925896): kinesin light chain 2 [K10407]
- Ndufb11 (102903648): NADH dehydrogenase (ubiquinone) 1 beta subcomplex subunit 11 [K11351]
- Ndufa12 (102909520): NADH dehydrogenase (ubiquinone) 1 alpha subcomplex subunit 12 [K11352]
- Ndufa13 (102910534): NADH dehydrogenase (ubiquinone) 1 alpha subcomplex subunit 13 [K11353]
- Cdk5r1 (102918862): cyclin-dependent kinase 5 activator 1 [K11716]
- Ptgs2 (102923319): prostaglandin-endoperoxide synthase 2 [K11987; EC 1.14.99.1]
- Nos1 (102908502): nitric-oxide synthase, brain [K13240; EC 1.14.13.39]
- Nos2 (102910441): nitric-oxide synthase, inducible [K13241; EC 1.14.13.39]
- 102909683: solute carrier family 39 (zinc transporter), member 1/2/3 [K14709]
- 102910329: solute carrier family 39 (zinc transporter), member 1/2/3 [K14709]
- Slc39a1 (102925663): solute carrier family 39 (zinc transporter), member 1/2/3 [K14709]
- Slc39a3 (102927010): solute carrier family 39 (zinc transporter), member 1/2/3 [K14709]
- Slc39a4 (102903956): solute carrier family 39 (zinc transporter), member 4 [K14710]
- Slc39a5 (102920029): solute carrier family 39 (zinc transporter), member 5 [K14711]
- Slc39a6 (102907850): solute carrier family 39 (zinc transporter), member 6 [K14712]
- Slc39a7 (102916393): solute carrier family 39 (zinc transporter), member 7 [K14713]
- Slc39a8 (102922201): solute carrier family 39 (zinc transporter), member 8 [K14714]
- Slc39a9 (102909141): solute carrier family 39 (zinc transporter), member 9 [K14715]
- Slc39a10 (102916906): solute carrier family 39 (zinc transporter), member 10 [K14716]
- Vdac2 (102923946): voltage-dependent anion channel protein 2 [K15040]
- Vdac3 (102912780): voltage-dependent anion channel protein 3 [K15041]
- Irs1 (102910396): insulin receptor substrate 1 [K16172]
- 102925735: insulin receptor substrate 3 [K17445]
- Irs4 (102911330): insulin receptor substrate 4 [K17446]
- Rb1cc1 (102914501): RB1-inducible coiled-coil protein 1 [K17589]
- Atg14 (102912163): beclin 1-associated autophagy-related key regulator [K17889]
- Atg2b (102913026): autophagy-related protein 2 [K17906]
- Atg2a (102925897): autophagy-related protein 2 [K17906]
- Wipi1 (102912502): autophagy-related protein 18 [K17908]
- Wipi2 (102928771): autophagy-related protein 18 [K17908]
- Ager (102905970): receptor for advanced glycosylation end products [K19722]
- Atg101 (102926623): autophagy-related protein 101 [K19730]
- Rtn4 (102904297): (RefSeq) reticulon-4 isoform X2 [K20720]
- Rtn3 (102915573): (RefSeq) reticulon-3 isoform X3 [K20723]
- Mcu (102919064): calcium uniporter protein, mitochondrial [K20858]
- 102927872: nuclear receptor-binding factor 2 [K21246]
- Nrbf2 (107400180): nuclear receptor-binding factor 2 [K21246]
- Ulk1 (102926323): (RefSeq) serine\/threonine-protein kinase ULK1 isoform X1 [K21357; EC 2.7.11.1]
- Slc11a2 (102906005): natural resistance-associated macrophage protein 2 [K21398]
- Cybb (102916607): NADPH oxidase 2 [K21421; EC 1.-.-.-]
- Nox4 (102909994): NADPH oxidase 4 [K21423; EC 1.6.3.-]
